Base excision repair - Gemella morbillorum
KEGG pathway gmo03410
Organism: Gemella morbillorum (Prokaryotes > Bacteria > Bacilli > Gemella)
Genes are placed on KEGG's reference pathway by orthology. The organism may not use every step.
Class: Genetic Information Processing > Replication and repair

Base excision repair (BER) is the predominant DNA damage repair pathway for the processing of small base lesions, derived from oxidation and alkylation damages. BER is normally defined as DNA repair initiated by lesion-specific DNA glycosylases and completed by either of the two sub-pathways: short-patch BER where only one nucleotide is replaced and long-patch BER where 2-13 nucleotides are replaced. Each sub-pathway of BER relies on the formation of protein complexes that assemble at the site of the DNA lesion and facilitate repair in a coordinated fashion. This process of complex formation appears to provide an increase in specificity and efficiency to the BER pathway, thereby facilitating the maintenance of genome integrity by preventing the accumulation of highly toxic repair intermediates.

## Genes
- nth (NCTC11323_00912): Endonuclease III [K10773; EC 3.2.2.-, 4.2.99.18]
- ung (NCTC11323_00068): Uracil-DNA glycosylase [K03648; EC 3.2.2.27]
- mutM (NCTC11323_00306): Formamidopyrimidine-DNA glycosylase [K10563; EC 3.2.2.23, 4.2.99.18]
- tag (NCTC11323_00601): DNA-3-methyladenine glycosylase 1 [K01246; EC 3.2.2.20]
- exoA (NCTC11323_01739): Exodeoxyribonuclease [K01142; EC 3.1.11.2]
- nfo (NCTC11323_00616): Probable endonuclease 4 [K01151; EC 3.1.21.2]
- polA_1 (NCTC11323_01243): DNA polymerase I [K02335; EC 2.7.7.7]
- recJ (NCTC11323_00898): Single-stranded-DNA-specific exonuclease recJ [K07462; EC 3.1.-.-]
- ligA (NCTC11323_00900): DNA ligase [K01972; EC 6.5.1.2]
